L-methionine biosynthesis via de novo pathway in Steinernema glaseri

Class: Amino-acid biosynthesis. Proteins placed by automatic annotation (unreviewed entries).

Sub-pathway: L-homoserine from L-aspartate
Step 3 of 3: homoserine dehydrogenase (EC 1.1.1.3). Genes: A0A1I8AWN7
  L-homoserine + NADP(+) = L-aspartate 4-semialdehyde + NADPH + H(+) [RHEA:15761]

Not placed at a step:
Member: 3-isopropylmalate dehydrogenase (EC 1.1.1.85); 3-isopropylmalate dehydratase (EC 4.2.1.33). Genes: A0A1I8AMI3
  (2R,3S)-3-isopropylmalate + NAD(+) = 4-methyl-2-oxopentanoate + CO2 + NADH [RHEA:32271]
  (2R,3S)-3-isopropylmalate = (2S)-2-isopropylmalate [RHEA:32287]
Other members. Genes: A0A1I7Y686, A0A1I7Z500
